Protein homeostasis > proteolysis > protease inhibitor activities > PR6 protease inhibitor
Cenchrus purpureus, MapMan bin assignment (PLAZA 5.0)

Identifier: 19.4.6.4
Parent bin: Protein homeostasis > proteolysis > protease inhibitor activities

Genes assigned to this bin (20):
GWHGAORA001815, GWHGAORA004679, GWHGAORA004681, GWHGAORA004774, GWHGAORA004775, GWHGAORA005184, GWHGAORA013157, GWHGAORA013172, GWHGAORA029778, GWHGAORA029779, GWHGAORA037450, GWHGAORA039646, GWHGAORA039647, GWHGAORA039682, GWHGAORA039684, GWHGAORA039685, GWHGAORA039689, GWHGAORA040298, GWHGAORA042217, GWHGAORA058114
